Organism: Candidatus Mancarchaeum acidiphilum Mia14, genome GCF_002214165.1 (Other_Archaea); 16 of 67 orthologous groups of one pathway present.

- MiaB, tRNA A37 methylthiotransferase MiaB (COG0621; EC 2.8.4.3): Mia14_RS03265 (WP_088820229.1, 427 aa)
- TsaC, tRNA A37 threonylcarbamoyladenosine synthetase subunit TsaC/SUA5/YrdC (COG0009; EC 2.7.7.87): Mia14_RS02020 (WP_088819901.1, 349 aa)
- TsaD, tRNA A37 threonylcarbamoyltransferase TsaD (COG0533; EC 2.3.1.234): Mia14_RS03485 (WP_088820269.1, 323 aa)
- Bud32, tRNA A37 threonylcarbamoyltransferase component Bud32 (COG3642): Mia14_RS03490 (WP_088820270.1, 202 aa)
- Trm11, tRNA G10 N-methylase Trm11 (COG1041; EC 2.1.1.214): Mia14_RS02140 (WP_232780227.1, 330 aa)
- CCA1, tRNA nucleotidyltransferase (CCA-adding enzyme) (COG1746; EC 2.7.7.72): Mia14_RS01020 (WP_088819707.1, 488 aa)
- Cgi121, tRNA threonylcarbamoyladenosine modification (KEOPS) complex,  Cgi121 subunit (COG1617): Mia14_RS00035 (WP_088819525.1, 160 aa)
- Gcd14, tRNA A58 N-methylase Trm61 (COG2519; EC 2.1.1.220): Mia14_RS00810 (WP_088819669.1, 212 aa)
- SEN2, tRNA splicing endonuclease subunit SEN34 (COG1676; EC 4.6.1.16): Mia14_RS00015 (WP_088819521.1, 390 aa)
- Trm5, tRNA-G37 N-methylase Trm5 (COG2520; EC 2.1.1.228): Mia14_RS02170 (WP_088819952.1, 333 aa), Mia14_RS02615 (WP_088820101.1, 392 aa)
- Trm7, tRNA-C32/G34 (ribose-2'-O)-methylase Trm7 (COG0293; EC 2.1.1.205): Mia14_RS03040 (WP_088820192.1, 411 aa)
- TrmJ, tRNA-C32,U32 (ribose-2'-O)-methylase TrmJ or a related methyltransferase (COG0565; EC 2.1.1.200): Mia14_RS00425 (WP_088819599.1, 242 aa)
- CmoM, tRNA-U34 5-carboxymethoxyuridine methylase CmoM (COG2227; EC:2.1.1.-): Mia14_RS04320 (WP_124216915.1, 257 aa)
- Trm1, tRNA-G26 N,N-dimethylase Trm1 (COG1867; EC 2.1.1.216): Mia14_RS01040 (WP_088819711.1, 376 aa)
- TruD, tRNA(Glu) U13 pseudouridine synthase TruD (COG0585; EC 5.4.99.27): Mia14_RS04400 (WP_157891472.1, 417 aa)
- Tyw1, Wyosine [tRNA(Phe)-imidazoG37] synthetase (COG0731; EC 4.1.3.44): Mia14_RS04765 (WP_088820542.1, 331 aa)
Not found in this genome: DusA (COG0042), MiaA (COG0324), MiaE (COG4445), TsaB (COG1214), TsaE (COG0802), TcdA (COG1179), Pcc1 (COG2892), TrmB (COG0220), TrmD (COG0336), MnmA (COG0482), MnmC (COG4121), MnmE (COG0486), MnmG (COG0445), PcnB (COG0617), QueA (COG0809), QueC (COG0603), QueD (COG0720), QueE (COG0602), QueFC (COG0780), QueG (COG1600), Pus10 (COG1258), SelU (COG2603), SpoU (COG0566), TadA (COG0590), Tan1 (COG1818), RluF (COG1187), Tgt (COG0343), Thg1 (COG4021), TiaS (COG1571), TilS (COG0037), TmcA (COG1444), TmcAL (COG1323), Trl1 (COG5324), Trm4 (COG0144), TrmA (COG2265), TrmFO (COG1206), Dcm (COG0270), CmoB (COG0500), TapT (COG1187), TrmK (COG2384), TrmL (COG0219), TrmN6 (COG4123), TrmO (COG1720), TrmR (COG4122), TrmY (COG1901), Trm10 (COG2419), Trm14 (COG0116), TruA (COG0101), TruB (COG0130), Tyw3 (COG1590),  (COG2117)

Pathway or system: tRNA modification.
